A KEGG organism pathway
Organism: Thermoanaerobacter kivui (Prokaryotes > Bacteria > Clostridia > Thermoanaerobacter)
Projected from a reference pathway through KEGG orthologs, so not all of it need apply to this organism.

[Genes]
  tagO (TKV_c01560): UDP-N-acetylmuramyl pentapeptide phosphotransferase/UDP-N-acetylglucosamine-1-phosphate transferase TagO [K02851; EC 2.7.8.33, 2.7.8.35]
  TKV_c12280: hypothetical protein [K02851; EC 2.7.8.33, 2.7.8.35]
  TKV_c00710: glycosyltransferase [K20999]
  TKV_c10690: glycosyltransferase [K11936; EC 2.4.1.-]
  cysE (TKV_c20790): serine acetyltransferase CysE [K00640; EC 2.3.1.30]

The pathway described above: Exopolysaccharide biosynthesis - Thermoanaerobacter kivui
KEGG pathway tki00543
Class: Metabolism > Glycan biosynthesis and metabolism
